Solute transport > carrier-mediated transport > DMT superfamily > NST-TPT group > nucleotide sugar transporter (GONST1/2/3/4)
Oropetium thomaeum, MapMan bin assignment (PLAZA 5.0)

Identifier: 24.2.1.1.4
Parent bin: Solute transport > carrier-mediated transport > DMT superfamily > NST-TPT group

Genes assigned to this bin (6):
Ot_Chr2_g06155, Ot_Chr3_g12579, Ot_Chr4_g00505, Ot_Chr4_g23667, Ot_Chr4_g23723, Ot_Chr9_g13675
